RNA processing > pre-mRNA splicing > intron-lariat-RNA degrading > intron-lariat-RNA degrading enzyme (DBR1)
Salvia bowleyana, MapMan bin assignment (PLAZA 5.0)

Identifier: 16.2.8.1
Parent bin: RNA processing > pre-mRNA splicing > intron-lariat-RNA degrading

Genes assigned to this bin (2):
- SalBow7G0863
- SalBow7G1987
